Organism: Caballeronia calidae. Proteins placed by automatic annotation (unreviewed entries).

Other members. Genes: AWB78_00144 (A0A157Z5N6)

Pathway: L-methionine biosynthesis via salvage pathway (amino-acid biosynthesis) in Caballeronia calidae.
